A KEGG organism pathway
Organism: Leminorella richardii (Prokaryotes > Bacteria > Enterobacteria > Leminorella)
Projected from a reference pathway through KEGG orthologs, so not all of it need apply to this organism.

[Reaction sequence 1]
Step 1: Pantothenate => D-4'-Phosphopantothenate. ATP + Pantothenate <=> ADP + D-4'-Phosphopantothenate (R03018, EC 2.7.1.33). Catalysed by type I pantothenate kinase: coaA_2 (NCTC12151_03326).
Step 2: D-4'-Phosphopantothenate => (R)-4'-Phosphopantothenoyl-L-cysteine. CTP + D-4'-Phosphopantothenate + L-Cysteine <=> CMP + Diphosphate + (R)-4'-Phosphopantothenoyl-L-cysteine (R04231, EC 6.3.2.5). Catalysed by phosphopantothenoylcysteine decarboxylase / phosphopantothenate---cysteine ligase: coaBC (NCTC12151_00136).
Step 3: (R)-4'-Phosphopantothenoyl-L-cysteine => Pantetheine 4'-phosphate. (R)-4'-Phosphopantothenoyl-L-cysteine <=> Pantetheine 4'-phosphate + CO2 (R03269, EC 4.1.1.36). Catalysed by phosphopantothenoylcysteine decarboxylase / phosphopantothenate---cysteine ligase: coaBC.
Step 4: Pantetheine 4'-phosphate <=> Dephospho-CoA. ATP + Pantetheine 4'-phosphate <=> Diphosphate + Dephospho-CoA (R03035, EC 2.7.7.3). Catalysed by pantetheine-phosphate adenylyltransferase: coaD (NCTC12151_00141).
Step 5: Dephospho-CoA => CoA. ATP + Dephospho-CoA <=> ADP + CoA (R00130, EC 2.7.1.24). Catalysed by dephospho-CoA kinase: coaE (NCTC12151_02599).

[Reaction sequence 2 (genes listed for only part of it)]
Step 1: L-Valine <=> 3-Methyl-2-oxobutanoic acid. L-Valine + 2-Oxoglutarate <=> 3-Methyl-2-oxobutanoic acid + L-Glutamate (R01214, EC 2.6.1.42). Catalysed by branched-chain amino acid aminotransferase: ilvE (NCTC12151_03607).
Step 2: 3-Methyl-2-oxobutanoic acid => 2-Dehydropantoate. Reaction R01226. No gene is listed for this step.
Step 3: 2-Dehydropantoate <=> (R)-Pantoate. (R)-Pantoate + NADP+ <=> 2-Dehydropantoate + NADPH + H+ (R02472, EC 1.1.1.169). Catalysed by 2-dehydropantoate 2-reductase: panE (NCTC12151_00466).
Step 4: New starting compound: L-Aspartate => beta-Alanine. Reaction R00489. No gene is listed for this step.
Step 5: (R)-Pantoate + beta-Alanine => Pantothenate. ATP + (R)-Pantoate + beta-Alanine <=> AMP + Diphosphate + Pantothenate (R02473, EC 6.3.2.1). Catalysed by pantoate--beta-alanine ligase: panC (NCTC12151_01545).

[Further reactions]
- Pantetheine 4'-phosphate <=> Dephospho-CoA. Dephospho-CoA + H2O <=> Pantetheine 4'-phosphate + AMP (R03036, EC 3.6.1.9). Catalysed by nucleoside triphosphate diphosphatase: mazG (NCTC12151_02417).
- Acyl-carrier protein => Pantetheine 4'-phosphate + Apo-[acyl-carrier protein]. Acyl-carrier protein + H2O <=> Pantetheine 4'-phosphate + Apo-[acyl-carrier protein] (R01623, EC 3.1.4.14). Catalysed by acyl carrier protein phosphodiesterase: NCTC12151_02388.
- Pyruvate => (S)-2-Acetolactate. (S)-2-Acetolactate + CO2 <=> 2 Pyruvate (R00226, EC 2.2.1.6). Catalysed by acetolactate synthase I/II/III large subunit: ilvB (NCTC12151_01792), ilvI (NCTC12151_02624), ilvG (NCTC12151_03609); acetolactate synthase I/III small subunit: ilvN (NCTC12151_01791), ilvH (NCTC12151_02623); acetolactate synthase II small subunit: ilvM (NCTC12151_03608).
- (S)-2-Acetolactate => (R)-2,3-Dihydroxy-3-methylbutanoate. (R)-2,3-Dihydroxy-3-methylbutanoate + NADP+ <=> (S)-2-Acetolactate + NADPH + H+ (R04439, EC 1.1.1.86). Catalysed by ketol-acid reductoisomerase: ilvC (NCTC12151_03602).
- (R)-2,3-Dihydroxy-3-methylbutanoate => 3-Methyl-2-oxobutanoic acid. (R)-2,3-Dihydroxy-3-methylbutanoate <=> 3-Methyl-2-oxobutanoic acid + H2O (R04441, EC 4.2.1.9). Catalysed by dihydroxy-acid dehydratase: ilvD_1 (NCTC12151_02134), ilvD_3 (NCTC12151_03606).
- 3-Ureidopropionate => beta-Alanine. 3-Ureidopropionate + H2O <=> beta-Alanine + CO2 + Ammonia (R00905, EC 3.5.1.6). Catalysed by beta-ureidopropionase / N-carbamoyl-L-amino-acid hydrolase: amaB (NCTC12151_00539).
- Pantetheine => Pantetheine 4'-phosphate. ATP + Pantetheine <=> ADP + Pantetheine 4'-phosphate (R02971, EC 2.7.1.33). Catalysed by type I pantothenate kinase: coaA_2.
- N-((R)-Pantothenoyl)-L-cysteine => (R)-4'-Phosphopantothenoyl-L-cysteine. ATP + N-((R)-Pantothenoyl)-L-cysteine <=> ADP + (R)-4'-Phosphopantothenoyl-L-cysteine (R04391, EC 2.7.1.33). Catalysed by type I pantothenate kinase: coaA_2.

Name of this pathway: Pantothenate and CoA biosynthesis - Leminorella richardii
KEGG pathway lri00770
Class: Metabolism > Metabolism of cofactors and vitamins

[Modules complete in this genome]
- Valine/isoleucine biosynthesis, pyruvate => valine / 2-oxobutanoate => isoleucine (M00019)
- Coenzyme A biosynthesis, pantothenate => CoA (M00120)
